Organism: Dichanthelium oligosanthes
Source: PlantRegMap
Method: promoter motif matches that lie in conserved elements or pass the FunTFBS conservation filter

Targets with a functional binding site (FunTFBS) (23):
Do020121.1 Do010252.1 Do002904.1 Do011677.1 Do025155.1 Do005747.1 Do009601.1 Do009664.1 Do021341.1 Do022183.1 Do023810.1 Do026378.1 Do004199.1 Do004809.1 Do010721.1 Do015723.1 Do010722.1 Do012839.1 Do010781.1 Do006674.1 Do016747.1 Do025983.1 Do017521.1

Targets with a motif in a conserved element (74):
Do016046.1, Do000074.1, Do000143.1, Do020482.1, Do016828.1, Do002591.1, Do008271.1, Do006717.1, Do028381.1, Do013495.1, Do010592.1, Do027220.1, Do028675.1, Do016913.1, Do011450.1, Do027668.1, Do019584.1, Do000629.1, Do006742.1, Do027933.1, Do020903.1, Do000096.1, Do011252.1, Do008280.1, Do015928.1,
Do015833.1, Do023305.1, Do010884.1, Do002397.1, Do020339.1, Do004309.1, Do009887.1, Do012317.1, Do024802.1, Do028902.1, Do017696.1, Do017088.1, Do022180.1, Do001826.1, Do007043.1, Do005874.1, Do028494.1, Do019485.1, Do021027.1, Do026098.1, Do022929.1, Do012618.1, Do029310.1, Do014758.1, Do008541.1,
Do018105.1, Do026414.1, Do006082.1, Do000218.1, Do000117.1, Do004489.1, Do024456.1, Do023911.1, Do014000.1, Do026701.1, Do015929.1, Do006106.1, Do000475.1, Do018650.1, Do022514.1, Do007929.1, Do008322.1, Do005561.1, Do025446.1, Do011647.1, Do026865.1, Do004863.1, Do028804.1, Do019595.1

Regulon: Do009312.1 targets
